# Glycerolipid metabolism - Thermodesulfovibrio yellowstonii
KEGG pathway tye00561
Organism: Thermodesulfovibrio yellowstonii (Prokaryotes > Bacteria > Nitrospirota > Thermodesulfovibrio)
Derived from the reference map by orthology, which does not show that the pathway is active here.
Class: Metabolism > Lipid metabolism

Reactions:
  1-Acyl-sn-glycerol 3-phosphate => Phosphatidate. Phosphatidate + CoA <=> 1-Acyl-sn-glycerol 3-phosphate + Acyl-CoA (R02241, EC 2.3.1.51). Catalysed by 1-acyl-sn-glycerol-3-phosphate acyltransferase: THEYE_A0219.
  Acyl phosphate + sn-Glycerol 3-phosphate => 1-Acyl-sn-glycerol 3-phosphate. Acyl phosphate + sn-Glycerol 3-phosphate <=> 1-Acyl-sn-glycerol 3-phosphate + Orthophosphate (R12241, EC 2.3.1.275). Catalysed by acyl phosphate:glycerol-3-phosphate acyltransferase: THEYE_A0221.
  Acyl-[acyl-carrier protein] => Acyl phosphate. Acyl-[acyl-carrier protein] + Orthophosphate <=> Acyl phosphate + Acyl-carrier protein (R12240, EC 2.3.1.274). Catalysed by phosphate acyltransferase: plsX (THEYE_A1478).
